Organism: Cedecea neteri. Proteins placed by automatic annotation (unreviewed entries).

Sub-pathway: phosphatidylethanolamine from CDP-diacylglycerol
Step 2 of 2: phosphatidylserine decarboxylase (EC 4.1.1.65). Genes: psd (JT31_10175, A0A089PX99)
  a 1,2-diacyl-sn-glycero-3-phospho-L-serine + H(+) = a 1,2-diacyl-sn-glycero-3-phosphoethanolamine + CO2 [RHEA:20828]

Pathway: phosphatidylethanolamine biosynthesis (phospholipid metabolism) in Cedecea neteri.
